SapurV1A.0571s0110 targets
Salix purpurea, PlantRegMap

Method: promoter motif matches that lie in conserved elements or pass the FunTFBS conservation filter

Targets with a functional binding site (FunTFBS) (5):
SapurV1A.0019s0160, SapurV1A.0003s0500, SapurV1A.2860s0020, SapurV1A.0845s0080, SapurV1A.0533s0050

Targets with a motif in a conserved element (32):
SapurV1A.0005s0550, SapurV1A.0013s0720, SapurV1A.0045s0530, SapurV1A.0053s0150, SapurV1A.0058s0130, SapurV1A.0071s0340, SapurV1A.0112s0090, SapurV1A.0144s0150, SapurV1A.0164s0220, SapurV1A.0172s0380, SapurV1A.0206s0160, SapurV1A.0215s0440, SapurV1A.0267s0380, SapurV1A.0302s0260, SapurV1A.0354s0030, SapurV1A.0385s0080, SapurV1A.0437s0080, SapurV1A.0460s0030, SapurV1A.0574s0020, SapurV1A.0602s0160, SapurV1A.0789s0110, SapurV1A.0794s0020, SapurV1A.0948s0150, SapurV1A.1341s0030, SapurV1A.1529s0070,
SapurV1A.1539s0050, SapurV1A.1594s0030, SapurV1A.1719s0010, SapurV1A.1827s0020, SapurV1A.1869s0050, SapurV1A.2265s0040, SapurV1A.2996s0010
